TRNA-queuosine biosynthesis in Halomonas ventosae

Class: tRNA modification. Proteins placed by automatic annotation (unreviewed entries).

Member: preQ1 synthase (EC 1.7.1.13). Genes: queF (BCL64_104237, A0A2T0VQ19), queF (DFO68_1094, A0A4R6HE95)
  7-aminomethyl-7-carbaguanine + 2 NADP(+) = 7-cyano-7-carbaguanine + 2 NADPH + 3 H(+) [RHEA:13409]
Member: tRNA-guanosine(34) preQ1 transglycosylase (EC 2.4.2.29). Genes: tgt (BCL64_11396, A0A2T0VI03), tgt (DFO68_10736, A0A4R6HKL8)
  7-aminomethyl-7-carbaguanine + guanosine(34) in tRNA = 7-aminomethyl-7-carbaguanosine(34) in tRNA + guanine [RHEA:24104]
Member: S-adenosylmethionine:tRNA ribosyltransferase-isomerase (EC 2.4.99.17). Genes: queA (BCL64_11397, A0A2T0VI43), queA (DFO68_10737, A0A4R6HKE1)
  7-aminomethyl-7-carbaguanosine(34) in tRNA + S-adenosyl-L-methionine = epoxyqueuosine(34) in tRNA + adenine + L-methionine + 2 H(+) [RHEA:32155]
Member: epoxyqueuosine reductase (EC 1.17.99.6). Genes: queG (BCL64_103248, A0A2T0VQM9), queG (DFO68_10766, A0A4R6HJM5)
  epoxyqueuosine(34) in tRNA + AH2 = queuosine(34) in tRNA + A + H2O [RHEA:32159]
